Glyoxylate cycle in Legionella maceachernii

Class: Carbohydrate metabolism. Proteins placed by automatic annotation (unreviewed entries).

Sub-pathway: (S)-malate from isocitrate
Step 2 of 2: malate synthase (EC 2.3.3.9). Genes: aceB (Lmac_0808, A0A0W0WB98)
  glyoxylate + acetyl-CoA + H2O = (S)-malate + CoA + H(+) [RHEA:18181]
